Organism: Xenorhabdus ishibashii. Proteins placed by automatic annotation (unreviewed entries).

Sub-pathway: KDO(2)-lipid A from CMP-3-deoxy-D-manno-octulosonate and lipid IV(A)
Step 3 of 4: Kdo2-lipid IVA acyltransferase (EC 2.3.1.241). Genes: lpxL (Xish_00246, A0A2D0KD27)
  an alpha-Kdo-(2->4)-alpha-Kdo-(2->6)-lipid IVA + a fatty acyl-[ACP] = an alpha-Kdo-(2->4)-alpha-Kdo-(2->6)-(acyl)-lipid IVA + holo-[ACP] [RHEA:69396]
Step 4 of 4: acyl-Kdo2-lipid IVA acyltransferase (EC 2.3.1.243). Genes: lpxM (Xish_03320, A0A2D0K9Z8)
  an alpha-Kdo-(2->4)-alpha-Kdo-(2->6)-(acyl)-lipid IVA + a fatty acyl-[ACP] = an alpha-Kdo-(2->4)-alpha-Kdo-(2->6)-lipid A + holo-[ACP] [RHEA:69400]

Not placed at a step:
Other members. Genes: acpP (Xish_02976, A0A2D0KJY2)

Pathway: KDO(2)-lipid A biosynthesis (glycolipid biosynthesis) in Xenorhabdus ishibashii.
